EMBL GEMs Rhodococcus jostii RHA1, a genome-scale metabolic model of Rhodococcus jostii RHA1: subsystems with one or two reactions
The model file names no subsystems; reactions are grouped by the subsystem or pathway that their identifiers have in BiGG, VMH, KEGG or MetaCyc, so a group may be only a fragment of its pathway.

Aromatic Acid Breakdown
1. HPA permease (3HOXPACt2pp)
   H+ [periplasm] + 3 Hydroxyphenylacetic acid [periplasm] => H+ [cytosol] + 3 Hydroxyphenylacetic acid [cytosol]
   Genes: WP_009474056.1 or WP_011596024.1
2. HPA monooxygenase (3HPAOX), EC 1.14.14.9
   H+ + Nicotinamide adenine dinucleotide - reduced + O2 + 3 Hydroxyphenylacetic acid => H2O + Nicotinamide adenine dinucleotide + 3-4-Dihydroxyphenylacetate  (cytosol)
   Genes: WP_011595238.1 and WP_011595536.1

Benzoate degradation
1. 3-oxoadipyl-CoA thiolase (3OXCOAT), EC 2.3.1.174
   Coenzyme A + 3-Oxoadipyl-CoA => Acetyl-CoA + Succinyl-CoA  (cytosol)
   Genes: WP_011595241.1 or WP_011595547.1

Urea cycle and metabolism of amino groups
1. 4-Aminobutyraldehyde:NAD+ oxidoreductase (4ABUTD), EC 1.2.1.3
   4-Aminobutanal + H2O + Nicotinamide adenine dinucleotide phosphate => 4-Aminobutanoate + 2 H+ + Nicotinamide adenine dinucleotide phosphate - reduced  (cytosol)
   Genes: WP_009479319.1

Aminosugars metabolism
1. Phosphoacetylglucosamine mutase (ACGAMPM), EC 5.4.2.3
   N-Acetyl-D-glucosamine 6-phosphate <=> N-Acetyl-D-glucosamine 1-phosphate  (cytosol)
   Genes: WP_011598164.1

Nucleotide Metabolism
1. Adenylate kinase (Inorganic triphosphate) (ADK2), EC 2.7.4.3
   AMP + Inorganic triphosphate <=> ADP + Diphosphate  (cytosol)
   Genes: WP_009479373.1
2. CTP synthase  NH3 (CTPS1), EC 6.3.4.2
   ATP + Ammonium + UTP => ADP + CTP + 2 H+ + Phosphate  (cytosol)
   Genes: WP_011594131.1

Purine synthesis
1. Adenosine kinase (ADNK3)
   Adenosine + GTP => AMP + GDP + H+  (cytosol)
   Genes: WP_009473784.1
2. Adenosine kinase (ADNK4)
   Adenosine + DGTP => AMP + DGDP + H+  (cytosol)
   Genes: WP_009473784.1

Transport of unknown mechanism
1. Acetamide transport, extracellular (ADtr)
   Acetamide [extracellular space] <=> Acetamide [cytosol]

Thiamine metabolism
1. 4 amino 5 hydroxymethyl 2 methylpyrimidine synthetase (AHMMPS)
   5-amino-1-(5-phospho-D-ribosyl)imidazole + 2 H+ => 4-Amino-5-hydroxymethyl-2-methylpyrimidine + Glycolaldehyde + Phosphate  (cytosol)
   Genes: WP_009474848.1

IMP Biosynthesis
1. Phosphoribosylaminoimidazole carboxylase (AIRCr), EC 4.1.1.21
   5-amino-1-(5-phospho-D-ribosyl)imidazole + CO2 <=> 5-amino-1-(5-phospho-D-ribosyl)imidazole-4-carboxylate + H+  (cytosol)
   Genes: (WP_005563291.1 and WP_009479505.1) or (WP_009479505.1 and WP_011598258.1)

Glycerolipid metabolism
1. Alcohol dehydrogenase  glycerol  NADP (ALCD19y), EC 1.1.1.72
   D-Glyceraldehyde + H+ + Nicotinamide adenine dinucleotide phosphate - reduced => Glycerol + Nicotinamide adenine dinucleotide phosphate  (cytosol)
   Genes: WP_009473556.1 or WP_081437533.1
2. D-Glyceraldehyde dehydrogenase (GLYALDDr), EC 1.2.1.3
   D-Glyceraldehyde + H2O + Nicotinamide adenine dinucleotide => (R)-Glycerate + 2 H+ + Nicotinamide adenine dinucleotide - reduced  (cytosol)
   Genes: WP_009479319.1 or WP_050787522.1

Purine metabolism
1. Allantoin transport in via proton symport (ALLTNt2r)
   Allantoin [extracellular space] + H+ [extracellular space] <=> Allantoin [cytosol] + H+ [cytosol]
   Genes: WP_041811383.1
2. Nucleoside diphosphate kinase  ATPIDP (NDPK9), EC 2.7.4.6
   ATP + IDP => ADP + ITP  (cytosol)
   Genes: WP_005248085.1

Ubiquinone Biosynthesis
1. S-adenosylmethione:2-demthylmenaquinone methyltransferase (menaquinone 8) (AMMQT8)
   2-Demethylmenaquinone 8 + S-Adenosyl-L-methionine + H+ => S-Adenosyl-L-homocysteine + Menaquinol 8  (cytosol)
   Genes: WP_009474673.1

Glycine, serine and threonine metabolism
1. Betaine-aldehyde dehydrogenase (BETALDHx), EC 1.2.1.8
   Betaine aldehyde + H2O + Nicotinamide adenine dinucleotide => Glycine betaine + 2 H+ + Nicotinamide adenine dinucleotide - reduced  (cytosol)
   Genes: WP_011593591.1 or WP_011594796.1 or WP_011595362.1 or WP_011597529.1
2. Glycine-cleavage complex (GCCa), EC 1.4.4.2
   Glycine + H+ + Lipoylprotein => CO2 + S Aminomethyldihydrolipoylprotein  (cytosol)
   Genes: WP_011594115.1

Alternate Carbon and Nitrogen source, Amines and Polyamines Metabolism
1. Betaine-aldehyde dehydrogenase (BETALDHy), EC 1.2.1.8
   Betaine aldehyde + H2O + Nicotinamide adenine dinucleotide phosphate => Glycine betaine + 2 H+ + Nicotinamide adenine dinucleotide phosphate - reduced  (cytosol)
   Genes: WP_011593591.1 or WP_011594796.1 or WP_011595362.1 or WP_011597529.1
2. CHOLINE-SULFATASE-RXN (CHOLSH), EC 3.1.6.6
   H2O + Choline sulfate => Choline + H+ + Sulfate  (cytosol)
   Genes: WP_011595957.1

Other function
1. Choline dehydrogenase  FAD dependent (CHOLD2), EC 1.1.99.1
   Choline + Flavin adenine dinucleotide oxidized => Betaine aldehyde + Flavin adenine dinucleotide reduced  (cytosol)
   Genes: WP_007296677.1

Transport, ABC system
1. Choline sulfate ABC transporter (CHOLSabc)
   ATP [cytosol] + H2O [cytosol] + Choline sulfate [periplasm] => ADP [cytosol] + H+ [cytosol] + Phosphate [cytosol] + Choline sulfate [cytosol]
   Genes: WP_009473807.1 and WP_011594272.1 and WP_011594273.1
2. Urea transport via ABC system (periplasm) (UREAabcpp)
   ATP [cytosol] + H2O [cytosol] + Urea [periplasm] => ADP [cytosol] + H+ [cytosol] + Phosphate [cytosol] + Urea [cytosol]
   Genes: WP_005261082.1 and WP_005563339.1 and WP_009474801.1 and WP_011594948.1 and WP_016880088.1

Folate biosynthesis
1. Dihydroneopterin aldolase (DHNPA_1)
   Dihydroneopterin => Glycolaldehyde + 2 Amino 4 hydroxy 6 hydroxymethyl 7 8 dihydropteridine  (cytosol)
2. Dihydropteroate synthase (DHPS)
   4-Aminobenzoate + 2 Amino 4 hydroxy 6 hydroxymethyl 7 8 dihydropteridine => Dihydropteroate + H2O  (cytosol)
   Genes: WP_011594746.1

UTP/CTP de novo Synthesis
1. DHORD3, EC 1.3.3.1
   (S)-Dihydroorotate + Menaquinone 6 <=> Orotate + Menaquinol 6  (cytosol)
   Genes: WP_009473564.1

Phenylacetyl-CoA pathway
1. 1,2-Dihydroxy-1,2-dihydrophenylacetyl-CoA Hydratase/Isomerase/Ketothiolase complex (DHPACCOAHIT)
   Coenzyme A + 2 H2O + 1,2-Dihydroxy-1,2-dihydrophenylacetyl-CoA => (3S)-3-Hydroxyadipyl-CoA + Acetyl-CoA + H+ + H2  (cytosol)
   Genes: WP_011595545.1 and WP_011595547.1 and WP_011595548.1

Riboflavin metabolism
1. GTP cyclohydrolase II (GTPCII)
   GTP + 3 H2O => Formate + 2 H+ + Diphosphate + 2 5 Diamino 6 hydroxy 4 5 phosphoribosylamino pyrimidine  (cytosol)
   Genes: WP_009472814.1 or WP_009480441.1 or WP_011600323.1
2. Diaminohydroxyphosphoribosylaminopyrimidine deaminase (DHPPDA)
   H+ + H2O + 2 5 Diamino 6 hydroxy 4 5 phosphoribosylamino pyrimidine => 5-Amino-6-(5'-phosphoribosylamino)uracil + Ammonium  (cytosol)
   Genes: WP_011598873.1

Methane metabolism
1. Formate dehydrogenase (FDH), EC 1.2.1.2
   Formate + Nicotinamide adenine dinucleotide => CO2 + Nicotinamide adenine dinucleotide - reduced  (cytosol)
   Genes: WP_011595295.1 and WP_011595296.1

Wood Ljungadhl Pathway
1. Formate Dehydrogenase(Ferredoxin dependent) (FDH7)
   CO2 + H+ + Ferredoxin (reduced form 4:2) => Formate + Ferredoxin (oxidized form 4:2)  (cytosol)
   Genes: WP_011593686.1

Respiratory chain
1. FRDO, EC 1.18.1.2
   Nicotinamide adenine dinucleotide phosphate + Reduced ferredoxin <=> H+ + Nicotinamide adenine dinucleotide phosphate - reduced + Oxidized ferredoxin  (cytosol)
   Genes: WP_011595129.1 and WP_041811360.1
2. LDH D1 (LDH_D1)
   D-Lactate + Menaquinone 6 => Pyruvate + Menaquinol 6  (cytosol)
   Genes: WP_011599518.1

One carbon pool by folate
1. Glycine cleavage complex (GCCb), EC 2.1.2.10
   5,6,7,8-Tetrahydrofolate + S Aminomethyldihydrolipoylprotein => 5,10-Methylenetetrahydrofolate + Ammonium + Dihydrolipolprotein  (cytosol)
   Genes: WP_009473792.1 or WP_011594737.1

Glucan Metabolism
1. Glucan hydrolysis by beta-1,4- and beta-1,3 glucosidase (GLS)
   3 H2O + Beta-1,3/1,4-glucan (Barley, n=4, Glc beta1->3,4 Glc) => 4 D-Glucose  (cytosol)
   Genes: WP_011595625.1 or WP_050787405.1
2. Glucan hydrolysis by beta-1,4- and beta-1,3 glucosidase (GLS2)
   5 H2O + Beta-1,3/1,4-glucan (Barley, n=6, Glc beta1->3,4 Glc) => 6 D-Glucose  (cytosol)
   Genes: WP_011595625.1 or WP_050787405.1

Glutathione metabolism
1. Glutathione peridoxase (GTHPi), EC 1.11.1.9
   2 Reduced glutathione + Hydrogen peroxide => Oxidized glutathione + 2 H2O  (cytosol)
   Genes: WP_050787513.1
2. 5-Oxoproline amidohydrolase (ATP-hydrolysing) (ir) (OPAH), EC 3.5.2.9
   ATP + 2 H2O + 5-Oxoproline => ADP + L-Glutamate + H+ + Phosphate  (cytosol)
   Genes: WP_050787322.1

Energy Metabolism
1. Ferredoxin NADH linked hydrogenase (HYDFDN)
   3 H+ + Nicotinamide adenine dinucleotide - reduced + Ferredoxin (reduced form 4:2) => 2 H2 + Nicotinamide adenine dinucleotide + Ferredoxin (oxidized form 4:2)  (cytosol)
2. Succinate dehydrogenase cytochrome b (SUCD3)
   Flavin adenine dinucleotide reduced + Ubiquinone => Flavin adenine dinucleotide oxidized + Ubiquinol  (cytosol)
   Genes: WP_011595767.1

Citrate cycle (TCA cycle)
1. Isocitrate dehydrogenase (NAD) (ICDHx), EC 1.1.1.41
   Isocitrate + Nicotinamide adenine dinucleotide <=> 2-Oxoglutarate + CO2 + Nicotinamide adenine dinucleotide - reduced  (cytosol)
   Genes: WP_011594164.1

Channel-type facilitator
1. Potassium transport out via proton antiport (Kt3r)
   Potassium [cytosol] + H+ [extracellular space] => H+ [cytosol] + Potassium [extracellular space]
   Genes: WP_007301319.1 or WP_009474836.1 or WP_009480074.1 or WP_011594973.1
2. Nitrite transport, extracellular (NARK)
   Nitrite [cytosol] => Nitrite [extracellular space]
   Genes: WP_009479568.1

Laminarine Metabolism
1. Laminaribiase (LMN2)
   H2O + Laminaribiose => 2 D-Glucose  (cytosol)
   Genes: WP_011595625.1
2. Laminarinase (extracellular) (LMNe)
   14 H2O + Laminarin (n=30 repeat units, beta -1,3 glc) => 15 Laminaribiose  (extracellular space)
   Genes: WP_050787405.1

Inositol phosphate metabolism
1. Myo Inositol 1 phosphate synthase (MI1PS), EC 5.5.1.4
   D-Glucose 6-phosphate => 1D-myo-Inositol 1-phosphate  (cytosol)
   Genes: WP_011596078.1

1 2 Propanediol Catabolism
1. Methylmalonate-semialdehyde dehydrogenase (propanol) (MMSAD2), EC 1.2.1.87
   Coenzyme A + Nicotinamide adenine dinucleotide + Propanal <=> H+ + Nicotinamide adenine dinucleotide - reduced + Propanoyl-CoA  (cytosol)
   Genes: WP_005564060.1

Inositol Metabolism
1. Methylmalonate-semialdehyde dehydrogenase (malonic semialdehyde) (MMSAD3), EC 1.2.1.27
   Coenzyme A + Malonate semialdehyde + Nicotinamide adenine dinucleotide => Acetyl-CoA + CO2 + Nicotinamide adenine dinucleotide - reduced  (cytosol)
   Genes: WP_005564060.1 or WP_011596924.1

Sugar Metabolism
1. MOTS
   Maltoheptaose => Maltooligosyltrehalose  (cytosol)
   Genes: WP_011594205.1
2. MOTH
   H2O + Maltooligosyltrehalose => Maltopentaose + Trehalose  (cytosol)
   Genes: WP_011594209.1

Nicotinate and nicotinamide metabolism
1. NAPRTase (NAPRT), EC 2.4.2.11
   H+ + Nicotinate + 5-Phospho-alpha-D-ribose 1-diphosphate => Nicotinate D-ribonucleotide + Diphosphate  (cytosol)
   Genes: WP_011594454.1

Other
1. Ammomnium proton dissociation (NH3c)
   H+ + Ammonia <=> Ammonium  (cytosol)
   Genes: none (spontaneous)

NAD Metabolism
1. Nicotinamide ribonucleotide phosphohydrolase (NMNHYD), EC 3.1.3.5
   H2O + NMN => Phosphate + N Ribosylnicotinamide C11H15N2O5  (cytosol)

Biomass and maintenance functions
1. Nucleoside-triphosphatase (ATP) (NTP1), EC 3.6.4.9
   ATP + H2O => ADP + H+ + Phosphate  (cytosol)
   Genes: WP_009474831.1 or WP_011599223.1 or WP_050787339.1 or WP_081437487.1
2. ATP maintenance requirement (ATPM), EC 3.6.1.15, 3.6.1.3, 3.6.1.5
   ATP + H2O => ADP + H+ + Phosphate  (cytosol)
   Genes: none (spontaneous)

Photorespiration/Glyoxylate Degredation
1. Oxalate decarboxylase (OXADC), EC 4.1.1.2
   H+ + Oxalate => CO2 + Formate  (cytosol)
   Genes: WP_081437393.1

Gluconeogenesis
1. Pyruvate dehydrogenase (lipoamide) (PDHa), EC 1.2.4.1
   H+ + Pyruvate + Lipoamide => CO2 + S-Acetyldihydrolipoamide  (cytosol)
   Genes: WP_011594956.1 or WP_081437527.1 or (WP_011594536.1 and WP_011595969.1)
2. Pyruvate dehydrogenase (dihydrolipoamide) reversible (PDHbr), EC 2.3.1.12
   Coenzyme A + S-Acetyldihydrolipoamide <=> Acetyl-CoA + Dihydrolipoamide  (cytosol)
   Genes: WP_011595968.1

Respiration
1. Polyphosphate kinase (PPK2r)
   ATP + Diphosphate => ADP + Inorganic triphosphate  (cytosol)
   Genes: WP_009479689.1 or WP_011594938.1
2. Polyphosphate kinase (PPKr)
   ATP + Phosphate => ADP + Diphosphate  (cytosol)
   Genes: WP_011594938.1

CoA Biosynthesis
1. 4'-Phosphopantothenate:L-cysteine ligase (PPNCL3), EC 6.3.2.5
   D-4'-Phosphopantothenate + ATP + L-Cysteine => N-((R)-4-Phosphopantothenoyl)-L-cysteine + AMP + H+ + Diphosphate  (cytosol)
   Genes: WP_009480428.1

Vitamin B6 metabolism
1. Pyridoxine oxidase (PYDXNO), EC 1.4.3.5
   O2 + Pyridoxine => Hydrogen peroxide + Pyridoxal  (cytosol)
   Genes: WP_011597816.1 or WP_081437464.1

Pyridoxine Metabolism
1. Pyridoxal oxidase (PYDXO), EC 1.4.3.5
   2 Hydrogen peroxide + Pyridoxamine => 2 H2O + Ammonium + 0.5 O2 + Pyridoxal  (cytosol)
   Genes: WP_011597816.1 or WP_081437464.1

Nucleotides
1. Sulfate adenylyltransferase (SADT), EC 2.7.7.4
   ATP + H+ + Sulfate => Adenosine 5'-phosphosulfate + Diphosphate  (cytosol)
   Genes: WP_011594497.1 and WP_011594498.1

Secondary transporters
1. D sorbitol transport in via proton symport (SBTt2)
   H+ [extracellular space] + D-Sorbitol [extracellular space] => H+ [cytosol] + D-Sorbitol [cytosol]

Cofactor Metabolism
1. SHCHCS
   Isochorismate + Succinic semialdehyde => 2-Succinyl-6-hydroxy-2,4-cyclohexadiene-1-carboxylate + Pyruvate  (cytosol)
   Genes: WP_009474677.1
2. SHCHF2
   Fe2+ + Sirohydrochlorin 2 => 2 H+ + Siroheme  (cytosol)
   Genes: WP_011598457.1

Oxidoreduction of electron transfer metabolites
1. Succinyl-coA reductase (NADPH) (SSCOARy), EC 1.2.1.76
   H+ + Nicotinamide adenine dinucleotide phosphate - reduced + Succinyl-CoA <=> Coenzyme A + Nicotinamide adenine dinucleotide phosphate + Succinic semialdehyde  (cytosol)
   Genes: WP_011599517.1

Cofactor and Prosthetic Group Metabolism
1. Hydrogen peroxide reductase (thioredoxin) (THIORDXi), EC 1.11.1.16
   Hydrogen peroxide + Reduced thioredoxin => 2 H2O + Oxidized thioredoxin  (cytosol)
   Genes: WP_050787513.1 or (WP_007296587.1 and WP_007297768.1) or (WP_007296587.1 and WP_009476733.1) or (WP_007296587.1 and WP_081437575.1)

Tryptophan metabolism
1. Tryptophan transaminase (TRPTA), EC 2.6.1.27
   2-Oxoglutarate + L-Tryptophan <=> L-Glutamate + Indolepyruvate  (cytosol)
   Genes: WP_011595017.1 or WP_011596167.1 or WP_011598293.1

UREA CYCLE
1. Urease (UREA), EC 3.5.1.5
   2 H+ + H2O + Urea => CO2 + 2 Ammonium  (cytosol)
   Genes: WP_005238744.1 and WP_011597809.1 and WP_011597810.1

Nucleotides and nucleic acids
1. Uricase (URIC), EC 1.7.3.3
   2 H2O + O2 + Urate => Allantoin + CO2 + Hydrogen peroxide  (cytosol)
   Genes: WP_009477569.1 or (WP_009477569.1 and WP_011594531.1 and WP_011596506.1 and WP_011596901.1)

Xylan Metabolism
1. Exo-xylosidase (XYLOS2)
   2 H2O + Xylotriose <=> 3 D-Xylose  (cytosol)
   Genes: WP_011595625.1
2. Exo-xylosidase (XYLOS3)
   H2O + Xylobiose <=> 2 D-Xylose  (cytosol)
   Genes: WP_011595625.1